Organism: Brachypodium distachyon
Source: MapMan bin assignment (PLAZA 5.0)

Component PIG-A (1):
LOC100839375

Component PIG-C (1):
LOC100836175

Component PIG-H (2):
Bradi2g34531, LOC100834107

Component PIG-P (1):
- LOC100842149 (phosphatidylinositol N-acetylglucosaminyltransferase subunit P)

Component PIG-Q (1):
LOC100846144

Component PIG-Y (1):
- Bradi2g60317

MapMan bin: Protein modification > lipidation > glycophosphatidylinositol (GPI) anchor addition > GPI pre-assembly > GPI N-acetylglucosamine transferase complex
Identifier: 18.3.4.1.1
Parent bin: Protein modification > lipidation > glycophosphatidylinositol (GPI) anchor addition > GPI pre-assembly
Child terms with annotated genes: Protein modification > lipidation > glycophosphatidylinositol (GPI) anchor addition > GPI pre-assembly > GPI N-acetylglucosamine transferase complex > component PIG-A (1); Protein modification > lipidation > glycophosphatidylinositol (GPI) anchor addition > GPI pre-assembly > GPI N-acetylglucosamine transferase complex > component PIG-C (1); Protein modification > lipidation > glycophosphatidylinositol (GPI) anchor addition > GPI pre-assembly > GPI N-acetylglucosamine transferase complex > component PIG-H (2); Protein modification > lipidation > glycophosphatidylinositol (GPI) anchor addition > GPI pre-assembly > GPI N-acetylglucosamine transferase complex > component PIG-P (1); Protein modification > lipidation > glycophosphatidylinositol (GPI) anchor addition > GPI pre-assembly > GPI N-acetylglucosamine transferase complex > component PIG-Q (1); Protein modification > lipidation > glycophosphatidylinositol (GPI) anchor addition > GPI pre-assembly > GPI N-acetylglucosamine transferase complex > component PIG-Y (1)
